MapMan bin: Protein homeostasis > proteolysis > serine-type peptidase activities > chloroplast Clp-type protease complex > chaperone component ClpD
Species: Secale cereale
Database: MapMan bin assignment (PLAZA 5.0)
Identifier: 19.4.2.9.5
Parent bin: Protein homeostasis > proteolysis > serine-type peptidase activities > chloroplast Clp-type protease complex

Genes assigned to this bin (3):
- GWHGASIY008834
- GWHGASIY008839
- GWHGASIY027455
